Pentose and glucuronate interconversions - Ornithinimicrobium cryptoxanthini
KEGG pathway ocp00040
Organism: Ornithinimicrobium cryptoxanthini (Prokaryotes > Bacteria > Actinomycetota > Ornithinimicrobium)
Projected from a reference pathway through KEGG orthologs, so not all of it need apply to this organism.
Class: Metabolism > Carbohydrate metabolism

[Reactions]
- UDP-glucose <=> UDP-glucuronate. UDP-glucose + H2O + 2 NAD+ <=> UDP-glucuronate + 2 NADH + 2 H+ (R00286, EC 1.1.1.22). Catalysed by UDPglucose 6-dehydrogenase: NF557_16630, NF557_17260.
- D-Glucose 1-phosphate => UDP-glucose. UTP + D-Glucose 1-phosphate <=> Diphosphate + UDP-glucose (R00289, EC 2.7.7.9). Catalysed by UTP--glucose-1-phosphate uridylyltransferase: NF557_14675.
- D-Glucuronate <=> D-Fructuronate (R01482, EC 5.3.1.12). Catalysed by glucuronate isomerase: uxaC (NF557_15180).
- D-Fructuronate <=> D-Mannonate. D-Mannonate + NAD+ <=> D-Fructuronate + NADH + H+ (R02454, EC 1.1.1.57). Catalysed by fructuronate reductase: NF557_15175.
- D-Galacturonate <=> D-Tagaturonate (R01983, EC 5.3.1.12). Catalysed by glucuronate isomerase: uxaC.
- D-Ribulose 5-phosphate <=> D-Xylulose 5-phosphate (R01529, EC 5.1.3.1). Catalysed by ribulose-phosphate 3-epimerase: rpe (NF557_09840).
- L-Ribulose 5-phosphate <=> D-Xylulose 5-phosphate (R05850, EC 5.1.3.4). Catalysed by L-ribulose-5-phosphate 4-epimerase: NF557_12020.
